UDP-N-acetyl-alpha-D-glucosamine biosynthesis in Aestuariirhabdus litorea

Class: Nucleotide-sugar biosynthesis. Proteins placed by automatic annotation (unreviewed entries).

Sub-pathway: UDP-N-acetyl-alpha-D-glucosamine from N-acetyl-alpha-D-glucosamine 1-phosphate
Step 1 of 1: UDP-N-acetylglucosamine diphosphorylase (EC 2.7.7.23); glucosamine-1-phosphate N-acetyltransferase (EC 2.3.1.157). Genes: glmU (D0544_12250, A0A3P3VL73)
  N-acetyl-alpha-D-glucosamine 1-phosphate + UTP + H(+) = UDP-N-acetyl-alpha-D-glucosamine + diphosphate [RHEA:13509]
  alpha-D-glucosamine 1-phosphate + acetyl-CoA = N-acetyl-alpha-D-glucosamine 1-phosphate + CoA + H(+) [RHEA:13725]
